# Carbohydrate metabolism > galactose metabolism > D-galactokinase

Organism: Cenchrus purpureus
Source: MapMan bin assignment (PLAZA 5.0)

Genes assigned to this bin (4):
GWHGAORA020381, GWHGAORA020431, GWHGAORA020460, GWHGAORA020399

Identifier: 3.7.1
Parent bin: Carbohydrate metabolism > galactose metabolism
